Phosphatidylglycerol biosynthesis in Bipolaris victoriae FI3

Class: Phospholipid metabolism. Proteins placed by automatic annotation (unreviewed entries).

Sub-pathway: phosphatidylglycerol from CDP-diacylglycerol
Step 1 of 2: CDP-diacylglycerol--glycerol-3-phosphate 1-phosphatidyltransferase (EC 2.7.8.5). Genes: COCVIDRAFT_106381 (W7E1N8)
  a CDP-1,2-diacyl-sn-glycerol + sn-glycerol 3-phosphate = a 1,2-diacyl-sn-glycero-3-phospho-(1'-sn-glycero-3'-phosphate) + CMP + H(+) [RHEA:12593]
